Organism: Acidiphilium cryptum JF-5. Proteins placed by automatic annotation (unreviewed entries).

Member: mannonate dehydratase (EC 4.2.1.8). Genes: uxuA (Acry_1858, A5FZM8)
  D-mannonate = 2-dehydro-3-deoxy-D-gluconate + H2O [RHEA:20097]

Pathway: pentose and glucuronate interconversion (carbohydrate metabolism) in Acidiphilium cryptum JF-5.
